Menaquinone biosynthesis in Paenacidovorax monticola KACC 19171

Genome GCF_014489595.1 (Betaproteobacteria); 5 of 12 orthologous groups present.

- MenH, 2-succinyl-6-hydroxy-2,4-cyclohexadiene-1-carboxylate synthase (COG0596; EC 4.2.99.20): H9L24_RS00355 (WP_187736509.1, 292 aa), H9L24_RS01120 (WP_187736632.1, 314 aa), H9L24_RS01215 (WP_187736646.1, 268 aa), H9L24_RS02445 (WP_187736840.1, 306 aa), H9L24_RS02775 (WP_187736889.1, 459 aa), H9L24_RS06675 (WP_187737495.1, 283 aa), H9L24_RS08195 (WP_187737723.1, 287 aa), H9L24_RS08235 (WP_246483657.1, 196 aa), H9L24_RS11790 (WP_187738327.1, 237 aa), H9L24_RS14210 (WP_187735215.1, 286 aa), H9L24_RS15125 (WP_187735350.1, 259 aa), H9L24_RS21700 (WP_187736362.1, 270 aa)
- MenE/FadK, O-succinylbenzoic acid-CoA ligase (COG0318; EC 6.2.1.26): H9L24_RS00620 (WP_187736550.1, 517 aa), H9L24_RS03315 (WP_187736973.1, 547 aa), H9L24_RS04730 (WP_187737186.1, 644 aa), H9L24_RS05920 (WP_187737374.1, 539 aa), H9L24_RS06510 (WP_187737464.1, 547 aa), H9L24_RS07950 (WP_187737689.1, 548 aa), H9L24_RS16320 (WP_187735538.1, 497 aa), H9L24_RS17010 (WP_187735641.1, 559 aa), H9L24_RS17385 (WP_187735701.1, 548 aa), H9L24_RS17425 (WP_187735708.1, 574 aa), H9L24_RS18100 (WP_187735813.1, 561 aa)
- FadM, 1,4-dihydroxy-2-naphthoyl-CoA hydrolase (COG0824; EC 3.1.2.28): H9L24_RS03485 (WP_187738222.1, 285 aa), H9L24_RS05875 (WP_187737365.1, 139 aa), H9L24_RS07005 (WP_187737548.1, 154 aa), H9L24_RS08445 (WP_187737762.1, 141 aa)
- Add, 6-amino-6-deoxyfutalosine deaminase (COG1816; EC 3.5.4.40): H9L24_RS20865 (WP_187736233.1, 350 aa)
- MtnN, Futalosine hydrolase (COG0775; EC 3.2.2.26): H9L24_RS17040 (WP_187735646.1, 249 aa), H9L24_RS17850 (WP_187735775.1, 512 aa)
Not found in this genome: MenF (COG1169), MenD (COG1165), MenC (COG1441), MenB (COG0447), MenA (COG1575), MqnA (COG1427), MqnD (COG2107)
